Organism: Trichoplax adhaerens. Proteins placed by automatic annotation (unreviewed entries).

Sub-pathway: L-alanine and anthranilate from L-kynurenine
Step 1 of 1: kynureninase (EC 3.7.1.3). Genes: KYNU (TRIADDRAFT_28018, B3S0Z2)
  L-kynurenine + H2O = anthranilate + L-alanine + H(+) [RHEA:16813]
  3-hydroxy-L-kynurenine + H2O = 3-hydroxyanthranilate + L-alanine + H(+) [RHEA:25143]

Not placed at a step:
Other members. Genes: TRIADDRAFT_20976 (B3RNG4), TRIADDRAFT_28708 (B3S3U1)

Pathway: L-kynurenine degradation (amino-acid degradation) in Trichoplax adhaerens.
